CX3CR1
Organism: Homo sapiens
Evidence: text mining, prediction, high-throughput screens or automatic expansion of pathway diagrams; not curated as such by hand
Identifier: P49238
Protein name: CX3C chemokine receptor 1

Text-mined or predicted regulation:
PPARG (Peroxisome proliferator-activated receptor gamma) represses transcription of CX3CR1 [GEREDB; PMID 16908772, 19850645]
HIF1A (Hypoxia-inducible factor 1-alpha) induces transcription of CX3CR1 [ExTRI; PMID 22952674]
Transcription factors without a cited paper, each regulates transcription of CX3CR1: CTCF, ETS1, FOXP1, GATA2, SOX2, STAT1, TP53 [PAZAR, DoRothEA confidence D]